Pathway: beta-Alanine metabolism - Persicobacter psychrovividus
KEGG pathway ppsv00410
Organism: Persicobacter psychrovividus (Prokaryotes > Bacteria > Bacteroidota > Persicobacter)
Projected from a reference pathway through KEGG orthologs, so not all of it need apply to this organism.
Class: Metabolism > Metabolism of other amino acids

Reactions:
beta-Alanine => Pantothenate. ATP + (R)-Pantoate + beta-Alanine <=> AMP + Diphosphate + Pantothenate (R02473, EC 6.3.2.1). Catalysed by pantoate--beta-alanine ligase: panC (PEPS_25380).
L-Aspartate => beta-Alanine. L-Aspartate <=> beta-Alanine + CO2 (R00489, EC 4.1.1.11). Catalysed by aspartate 1-decarboxylase: panD (PEPS_25390).
